Protein homeostasis > ubiquitin-proteasome system > N-degron pathways > Pro/N-degron pathway > GID ubiquitination complex > component GID9
Trifolium pratense, MapMan bin assignment (PLAZA 5.0)

Identifier: 19.2.1.3.1.9
Parent bin: Protein homeostasis > ubiquitin-proteasome system > N-degron pathways > Pro/N-degron pathway > GID ubiquitination complex

Genes assigned to this bin (1):
- TPR.G10404
